# Ascorbate and aldarate metabolism - Rhododendron vialii
KEGG pathway rvl00053
Organism: Rhododendron vialii (Eukaryotes > Plants > Eudicots > Heath family)
Projected from a reference pathway through KEGG orthologs, so not all of it need apply to this organism.
Class: Metabolism > Carbohydrate metabolism

Ascorbate biosynthesis, plants, fructose-6P => ascorbate (module M00114, complete in this genome)
1. D-Fructose 6-phosphate => D-Mannose 6-phosphate. D-Mannose 6-phosphate <=> D-Fructose 6-phosphate (R00772, EC 5.3.1.8). Catalysed by mannose-6-phosphate isomerase: 131298966, 131304643.
2. D-Mannose 6-phosphate <=> D-Mannose 1-phosphate (R01818, EC 5.4.2.8). Catalysed by phosphomannomutase: 131333304.
3. D-Mannose 1-phosphate => GDP-mannose. GTP + D-Mannose 1-phosphate <=> Diphosphate + GDP-mannose (R00885, EC 2.7.7.13). Catalysed by mannose-1-phosphate guanylyltransferase: 131300112, 131304118, 131310933, 131320456.
4. GDP-mannose <=> GDP-L-galactose (R00889, EC 5.1.3.18). Catalysed by GDP-D-mannose 3', 5'-epimerase: 131316810, 131333403.
5. GDP-L-galactose => beta-L-Galactose 1-phosphate. GDP-L-galactose + D-Mannose 1-phosphate <=> beta-L-Galactose 1-phosphate + GDP-mannose (R07678, EC 2.7.7.69). Catalysed by GDP-L-galactose phosphorylase: 131303305, 131329579.
6. beta-L-Galactose 1-phosphate => L-Galactose. beta-L-Galactose 1-phosphate + H2O <=> L-Galactose + Orthophosphate (R07674, EC 3.1.3.93). Catalysed by inositol-phosphate phosphatase / L-galactose 1-phosphate phosphatase: 131310556, 131312893; inositol-phosphate phosphatase / L-galactose 1-phosphate phosphatase / histidinol-phosphatase: 131307958, 131325178.
7. L-Galactose => L-Galactono-1,4-lactone. L-Galactose + NAD+ <=> L-Galactono-1,4-lactone + NADH + H+ (R07675, EC 1.1.1.316). Catalysed by L-galactose dehydrogenase: 131307255.
8. L-Galactono-1,4-lactone => Ascorbate. L-Galactono-1,4-lactone + 2 Ferricytochrome c <=> Ascorbate + 2 Ferrocytochrome c + 2 H+ (R00640, EC 1.3.2.3). Catalysed by L-galactono-1,4-lactone dehydrogenase: 131318620.

UDP-GlcA biosynthesis, myo-inositol => GlcA => UDP-GlcA (module M00994, complete in this genome)
1. myo-Inositol => D-Glucuronate. myo-Inositol + Oxygen <=> D-Glucuronate + H2O (R01184, EC 1.13.99.1). Catalysed by inositol oxygenase: 131299261, 131307339.
2. D-Glucuronate <=> D-Glucuronate 1-phosphate. ATP + D-Glucuronate <=> ADP + D-Glucuronate 1-phosphate (R01476, EC 2.7.1.43). Catalysed by glucuronokinase: 131303993.
3. D-Glucuronate 1-phosphate => UDP-glucuronate. UTP + D-Glucuronate 1-phosphate <=> Diphosphate + UDP-glucuronate (R01381, EC 2.7.7.64). Catalysed by UDP-sugar pyrophosphorylase: 131307323.

UDP-GlcA/GalA biosynthesis, UDP-Glc => UDP-GlcA => UDP-GalA (module M00999, complete in this genome)
1. UDP-glucose => UDP-glucuronate. UDP-glucose + H2O + 2 NAD+ <=> UDP-glucuronate + 2 NADH + 2 H+ (R00286, EC 1.1.1.22). Catalysed by UDPglucose 6-dehydrogenase: 131299200, 131302276, 131310572.
2. UDP-glucuronate <=> UDP-D-galacturonate (R01385, EC 5.1.3.6). Catalysed by UDP-glucuronate 4-epimerase: 131299466, 131306500, 131320366, 131324768, 131333376, 131335607.

Further reactions
* D-Glucuronate <=> L-Gulonate. L-Gulonate + NADP+ <=> D-Glucuronate + NADPH + H+ (R01481, EC 1.1.1.2). Catalysed by alcohol dehydrogenase (NADP+): 131300761, 131323127, 131323924.
* L-Gulono-1,4-lactone => L-xylo-Hexulonolactone. L-Gulono-1,4-lactone + Oxygen <=> L-xylo-Hexulonolactone + Hydrogen peroxide (R03184, EC 1.1.3.8). Catalysed by L-gulonolactone oxidase: 131307593, 131307597, 131307628, 131316732.
* D-Glucuronolactone <=> D-Glucarate. D-Glucuronolactone + NAD+ + 2 H2O <=> D-Glucarate + NADH + H+ (R02957, EC 1.2.1.3). Catalysed by aldehyde dehydrogenase (NAD+): 131298120, 131298406, 131303574, 131307290, 131310286, 131314598, 131324628; aldehyde dehydrogenase family 7 member A1: 131311412.
* 2,5-Dioxopentanoate <=> 2-Oxoglutarate. 2,5-Dioxopentanoate + NADP+ + H2O <=> 2-Oxoglutarate + NADPH + H+ (R00264, EC 1.2.1.3). Catalysed by aldehyde dehydrogenase (NAD+): 131298120, 131298406, 131303574, 131307290, 131310286, 131314598, 131324628.
* Ascorbate => Dehydroascorbate. Oxygen + 2 Ascorbate <=> 2 Dehydroascorbate + 2 H2O (R00068, EC 1.10.3.3). Catalysed by L-ascorbate oxidase: 131301285, 131313702, 131323636, 131326994.
* Dehydroascorbate <=> Ascorbate. Dehydroascorbate + 2 Glutathione <=> Glutathione disulfide + Ascorbate (R01108, EC 1.8.5.1). Catalysed by glutathione dehydrogenase/transferase: 131300537, 131304048, 131318773.
* Monodehydroascorbate => Ascorbate. NAD+ + 2 Ascorbate <=> NADH + 2 Monodehydroascorbate + H+ (R00095, EC 1.6.5.4). Catalysed by monodehydroascorbate reductase (NADH): 131304829, 131320851, 131333443.
* Ascorbate => Dehydroascorbate. Ascorbate + 2 Ferricytochrome c <=> Dehydroascorbate + 2 Ferrocytochrome c + 2 H+ (R07679, EC 1.3.2.3). Catalysed by L-galactono-1,4-lactone dehydrogenase: 131318620.
* Ascorbate => Monodehydroascorbate. 2 Ascorbate + Hydrogen peroxide <=> 2 Monodehydroascorbate + 2 H2O (R09540, EC 1.11.1.11). Catalysed by L-ascorbate peroxidase: 131302567, 131314827, 131318785, 131323291, 131324643, 131326293, 131329120, 131332049.
* GDP-mannose <=> GDP-L-gulose (R07672, EC 5.1.3.18). Catalysed by GDP-D-mannose 3', 5'-epimerase: 131316810, 131333403.
* GDP-L-gulose <=> GDP-L-galactose (R07673, EC 5.1.3.-). Catalysed by GDP-D-mannose 3', 5'-epimerase: 131316810, 131333403.
* L-Galactonate <=> D-Galacturonate. L-Galactonate + NADP+ <=> D-Galacturonate + NADPH + H+ (R07676, EC 1.1.1.365). Catalysed by D-galacturonate reductase: 131301271, 131301441.

Modules complete in this genome
* Ascorbate biosynthesis, plants, fructose-6P => ascorbate (M00114)
* UDP-GlcA/GalA biosynthesis, UDP-Glc => UDP-GlcA => UDP-GalA (M00999)
* UDP-GlcA biosynthesis, myo-inositol => GlcA => UDP-GlcA (M00994)
